MapMan bin: RNA processing > RNA quality control Exon Junction complex (EJC) > peripheral components > SRm160 component
Species: Galdieria sulphuraria
Database: MapMan bin assignment (Mercator4 X4, Ensembl Plants 39)
Identifier: 16.3.2.4
Parent bin: RNA processing > RNA quality control Exon Junction complex (EJC) > peripheral components

Genes assigned to this bin (1):
- Gasu_09310 (splicing factor PWI domain-containing protein)
